Redox homeostasis > thiol-based redox regulation > thioredoxin activities > Y-type thioredoxin
Oryza alta, MapMan bin assignment (PLAZA 5.0)

Identifier: 10.4.3.6
Parent bin: Redox homeostasis > thiol-based redox regulation > thioredoxin activities

Genes assigned to this bin (1):
- GWHGAZTO007074
